A KEGG organism pathway
Organism: Verrucomicrobia bacterium S94 (Prokaryotes > Bacteria > Verrucomicrobiota > unclassified Verrucomicrobia)
Projected from a reference pathway through KEGG orthologs, so not all of it need apply to this organism.

Reactions
Succinate + Quinone => Fumarate + Hydroquinone. Quinone + Succinate <=> Hydroquinone + Fumarate (R02164, EC 1.3.5.1). Catalysed by succinate dehydrogenase flavoprotein subunit: EGM51_13975; succinate dehydrogenase iron-sulfur subunit: EGM51_13970; succinate dehydrogenase cytochrome b subunit: EGM51_13980.
Ubiquinone + NADH + H+ => Ubiquinol + NAD+. Ubiquinone + NADH + H+ + 4 H+ <=> Ubiquinol + NAD+ + 4 H+ (R11945, EC 7.1.1.2). Catalysed by NADH-quinone oxidoreductase subunit E: EGM51_01945; NADH-quinone oxidoreductase subunit K: EGM51_16600.

Other genes on the map
EGM51_11230: cytochrome oxidase [K00404; EC 7.1.1.9]
EGM51_11225: c-type cytochrome [K00405]
EGM51_11170: cytochrome ubiquinol oxidase subunit I [K00425; EC 7.1.1.7]
cydB (EGM51_11165): cytochrome d ubiquinol oxidase subunit II [K00426; EC 7.1.1.7]
atpD (EGM51_15030): F0F1 ATP synthase subunit beta [K02112; EC 7.1.2.2, 7.2.2.1]
atpG (EGM51_15025): ATP synthase F1 subunit gamma [K02115]
atpH (EGM51_15015): ATP synthase F1 subunit delta [K02113]
atpC (EGM51_15035): ATP synthase F1 subunit epsilon [K02114]
atpB (EGM51_15000): ATP synthase F0 subunit A [K02108]
atpF (EGM51_15010): ATP synthase F0 subunit B [K02109]
atpE (EGM51_15005): ATP synthase F0 subunit C [K02110]
EGM51_06400: V-type ATP synthase subunit A [K02117; EC 7.1.2.2, 7.2.2.1]
EGM51_06405: V-type ATP synthase subunit B [K02118]
EGM51_06410: V-type ATP synthase subunit D [K02120]
EGM51_06390: ATPase [K02121]
EGM51_06415: hypothetical protein [K02123]
EGM51_06420: V-type ATP synthase subunit K [K02124]
EGM51_14980: inorganic pyrophosphatase [K01507; EC 3.6.1.1]
ppk1 (EGM51_06535): polyphosphate kinase 1 [K00937; EC 2.7.4.1]
ppk2 (EGM51_06370): polyphosphate kinase 2 [K22468; EC 2.7.4.34]

The pathway described above: Oxidative phosphorylation - Verrucomicrobia bacterium S94
KEGG pathway vbs00190
Class: Metabolism > Energy metabolism
